A KEGG organism pathway
Organism: Fusobacterium hominis (Prokaryotes > Bacteria > Fusobacteriota > Fusobacterium)
Genes are placed on KEGG's reference pathway by orthology. The organism may not use every step.

## Reaction sequence 1
1) 5-(2-Hydroxyethyl)-4-methylthiazole => 4-Methyl-5-(2-phosphooxyethyl)thiazole. ATP + 5-(2-Hydroxyethyl)-4-methylthiazole <=> ADP + 4-Methyl-5-(2-phosphooxyethyl)thiazole (R04448, EC 2.7.1.50). Catalysed by hydroxyethylthiazole kinase: thiM (H9Q81_06900).
2) New starting compound: 4-Amino-5-hydroxymethyl-2-methylpyrimidine => 4-Amino-2-methyl-5-(phosphooxymethyl)pyrimidine. ATP + 4-Amino-5-hydroxymethyl-2-methylpyrimidine <=> ADP + 4-Amino-2-methyl-5-(phosphooxymethyl)pyrimidine (R03471, EC 2.7.1.49). Catalysed by hydroxymethylpyrimidine/phosphomethylpyrimidine kinase: thiD (H9Q81_06890).
3) 4-Amino-2-methyl-5-(phosphooxymethyl)pyrimidine => 4-Amino-5-hydroxymethyl-2-methylpyrimidine diphosphate. ATP + 4-Amino-2-methyl-5-(phosphooxymethyl)pyrimidine <=> ADP + 4-Amino-5-hydroxymethyl-2-methylpyrimidine diphosphate (R04509, EC 2.7.4.7). Catalysed by hydroxymethylpyrimidine/phosphomethylpyrimidine kinase: thiD.
4) 4-Amino-5-hydroxymethyl-2-methylpyrimidine diphosphate + 4-Methyl-5-(2-phosphooxyethyl)thiazole => Thiamin monophosphate. 4-Amino-5-hydroxymethyl-2-methylpyrimidine diphosphate + 4-Methyl-5-(2-phosphooxyethyl)thiazole <=> Diphosphate + Thiamin monophosphate (R03223, EC 2.5.1.3). Catalysed by thiamine-phosphate pyrophosphorylase: thiE (H9Q81_03390), thiE (H9Q81_06895).

## Reaction sequence 2 (genes listed for only part of it)
1) Sulfur-carrier protein => Adenylyl-[sulfur-carrier protein]. Reaction R07459. No gene is listed for this step.
2) Adenylyl-[sulfur-carrier protein] => Thiocarboxy-[sulfur-carrier protein]. Reaction R07461. No gene is listed for this step.
3) New starting compound: L-Tyrosine => Iminoglycine. L-Tyrosine + S-Adenosyl-L-methionine + Reduced acceptor <=> Iminoglycine + 4-Cresol + 5'-Deoxyadenosine + L-Methionine + Acceptor (R10246, EC 4.1.99.19). Catalysed by 2-iminoacetate synthase: thiH (H9Q81_03400), hydG (H9Q81_06460).
4) 1-Deoxy-D-xylulose 5-phosphate + Iminoglycine + Thiocarboxy-[sulfur-carrier protein] => 2-[(2R,5Z)-2-Carboxy-4-methylthiazol-5(2H)-ylidene]ethyl phosphate. 1-Deoxy-D-xylulose 5-phosphate + Iminoglycine + Thiocarboxy-[sulfur-carrier protein] <=> 2-[(2R,5Z)-2-Carboxy-4-methylthiazol-5(2H)-ylidene]ethyl phosphate + Sulfur-carrier protein + 2 H2O (R10247, EC 2.8.1.10). Catalysed by thiazole synthase: H9Q81_03405.
5) 2-[(2R,5Z)-2-Carboxy-4-methylthiazol-5(2H)-ylidene]ethyl phosphate => 2-(2-Carboxy-4-methylthiazol-5-yl)ethyl phosphate. Reaction R09977. No gene is listed for this step.
6) New starting compound: Aminoimidazole ribotide => 4-Amino-2-methyl-5-(phosphooxymethyl)pyrimidine. Aminoimidazole ribotide + S-Adenosyl-L-methionine <=> 4-Amino-2-methyl-5-(phosphooxymethyl)pyrimidine + 5'-Deoxyadenosine + L-Methionine + Formate + CO (R03472, EC 4.1.99.17). Catalysed by phosphomethylpyrimidine synthase: thiC (H9Q81_03415).
7) 4-Amino-2-methyl-5-(phosphooxymethyl)pyrimidine => 4-Amino-5-hydroxymethyl-2-methylpyrimidine diphosphate. Reaction R04509 (thiD), as in step 3 of reaction sequence 1.
8) 4-Amino-5-hydroxymethyl-2-methylpyrimidine diphosphate + 2-(2-Carboxy-4-methylthiazol-5-yl)ethyl phosphate => Thiamin monophosphate. 4-Amino-5-hydroxymethyl-2-methylpyrimidine diphosphate + 2-(2-Carboxy-4-methylthiazol-5-yl)ethyl phosphate <=> Thiamin monophosphate + Diphosphate + CO2 (R10712, EC 2.5.1.3). Catalysed by thiamine-phosphate pyrophosphorylase: thiE.
9) Thiamin monophosphate => Thiamin diphosphate. Reaction R00617. No gene is listed for this step.

## Further reactions
  Thiamin monophosphate => Thiamine. Thiamin monophosphate + H2O <=> Thiamine + Orthophosphate (R02135, EC 3.1.3.100). Catalysed by ribosome biogenesis GTPase / thiamine phosphate phosphatase: rsgA (H9Q81_03865).
  Thiamine => Thiamin diphosphate. ATP + Thiamine <=> AMP + Thiamin diphosphate (R00619, EC 2.7.6.2). Catalysed by thiamine pyrophosphokinase: H9Q81_00945.
  Thiamin diphosphate => Thiamin monophosphate. Thiamin diphosphate + H2O <=> Thiamin monophosphate + Orthophosphate (R00615, EC 3.6.1.-). Catalysed by ribosome biogenesis GTPase / thiamine phosphate phosphatase: rsgA.
  Thiamin diphosphate => Thiamin triphosphate. Thiamin diphosphate + ADP <=> Thiamin triphosphate + AMP (R11319, EC 2.7.4.3). Catalysed by adenylate kinase: H9Q81_08525.
  D-Glyceraldehyde 3-phosphate + Pyruvate => 1-Deoxy-D-xylulose 5-phosphate. Pyruvate + D-Glyceraldehyde 3-phosphate <=> 1-Deoxy-D-xylulose 5-phosphate + CO2 (R05636, EC 2.2.1.7). Catalysed by 1-deoxy-D-xylulose-5-phosphate synthase: H9Q81_05950.
  [Enzyme]-cysteine + L-Cysteine => [Enzyme]-S-sulfanylcysteine. [Enzyme]-cysteine + L-Cysteine <=> [Enzyme]-S-sulfanylcysteine + L-Alanine (R07460, EC 2.8.1.7). Catalysed by cysteine desulfurase: H9Q81_06885.

Name of this pathway: Thiamine metabolism - Fusobacterium hominis
KEGG pathway fho00730
Class: Metabolism > Metabolism of cofactors and vitamins

## Modules complete in this genome
  Thiamine salvage pathway, HMP/HET => TMP (M00899)
